Selenocysteinyl-tRNA(Sec) biosynthesis in Desulfitobacterium hafniense Y51

Class: Aminoacyl-tRNA biosynthesis. Proteins placed by automatic annotation (unreviewed entries).

Sub-pathway: selenocysteinyl-tRNA(Sec) from L-seryl-tRNA(Sec) (bacterial route)
Step 1 of 1: L-seryl-tRNA(Sec) selenium transferase (EC 2.9.1.1). Genes: selA (DSY3097, Q24SV6)
  L-seryl-tRNA(Sec) + selenophosphate + H(+) = L-selenocysteinyl-tRNA(Sec) + phosphate [RHEA:22728]
